Organism: Aquamicrobium defluvii. Proteins placed by automatic annotation (unreviewed entries).

Member: tRNA (guanine(46)-N(7))-methyltransferase (EC 2.1.1.33). Genes: trmB (DES43_11981, A0A4R6YD83)
  guanosine(46) in tRNA + S-adenosyl-L-methionine = N(7)-methylguanosine(46) in tRNA + S-adenosyl-L-homocysteine [RHEA:42708]

Pathway: N(7)-methylguanine-tRNA biosynthesis (trna modification) in Aquamicrobium defluvii.
